Brucella abortus 116074

Carbohydrate-active enzymes of this genome, by CAZy family (locus or protein name [GenBank protein]).
Taxonomy ID: 235
Lineage: cellular organisms; Bacteria; Pseudomonadati; Pseudomonadota; Alphaproteobacteria; Hyphomicrobiales; Brucellaceae; Brucella/Ochrobactrum group; Brucella; Brucella melitensis group
Glycoside Hydrolases (GH) in 20 proteins; GlycosylTransferases (GT) in 24 proteins; Carbohydrate Esterases (CE) in 3 proteins; Carbohydrate-Binding Modules (CBM) in 2 proteins

GH3 (1): NBW02_09020 (NagZ) [URS11404.1]
GH23 (3): NBW02_06345 [URS10949.1]; NBW02_02565 [URS12333.1]; NBW02_10115 [URS13010.1]
GH25 (2): NBW02_06325 [URS10946.1]; NBW02_16080 [URS13300.1]
GH26 (2): NBW02_00830 [URS12040.1]; NBW02_15805 [URS13253.1]
GH73 (1): NBW02_00175 [URS11924.1]
GH102 (1): NBW02_03410 [URS12486.1]
GH103 (4): NBW02_06320 [URS10945.1]; NBW02_04580 [URS12699.1]; NBW02_12900 [URS13686.1]; NBW02_02735 [URS12362.1]
GH108 (2): NBW02_09130 [URS11423.1]; NBW02_08510 [URS11325.1]
GHnc (2): NBW02_12895 [URS13685.1]; NBW02_12265 [URS13574.1]
GT2 (4): NBW02_13195 [URS13740.1]; NBW02_13060 [URS13715.1]; NBW02_08750 [URS11355.1]; NBW02_11755 [URS11872.1]
GT4 (4): NBW02_08520 [URS11327.1]; NBW02_06055 [URS10895.1]; NBW02_10665 [URS13018.1]; NBW02_09475 (fragment) [URS11484.1]
GT19 (1): NBW02_07695 (LpxB) [URS11186.1]
GT25 (2): NBW02_05600 [URS12870.1]; NBW02_11635 [URS11851.1]
GT25+GT121 (1): NBW02_10250 [URS13013.1]
GT28 (1): NBW02_06400 (MurG) [URS10959.1]
GT30 (1): NBW02_13545 (WaaA) [URS13800.1]
GT32 (1): NBW02_07865 (fragment) [URS11218.1]
GT51 (4): NBW02_04805 (MtgA) [URS12738.1]; NBW02_08840 [URS11371.1]; NBW02_10410 [URS11647.1]; NBW02_02325 [URS12294.1]
GT84+GH189+GH94 (1): NBW02_02355 (CgS) [URS12300.1]
GT119 (1): NBW02_06395 (FtsW) [URS10958.1]
GTnc (2): NBW02_11320 (fragment) [URS11797.1]; NBW02_08525 [URS11328.1]
CE4 (1): NBW02_11515 (PuuE) [URS11830.1]
CE9 (1): NBW02_14080 (NagA) [URS13895.1]
CE11 (1): NBW02_06435 (LpxC) [URS10965.1]
CBM50 (2): NBW02_08970 [URS11394.1]; NBW02_11085 [URS11756.1]